A KEGG organism pathway
Organism: Xenia sp. Carnegie-2017 (soft corals) (Eukaryotes > Animals > other Eumetazoa > Cnidarians)
Projected from a reference pathway through KEGG orthologs, so not all of it need apply to this organism.
Only part of this genome's gene assignments is listed here.

Interactions and regulation (reference wiring, genes placed by orthology)
Key: -> activation, -| inhibition, => induced expression, =| repressed expression, --- binding, -+- dissociation, ..> indirect effect, -/- lost interaction, ... state change.
124439487 [BCL2]/124457023 [BCL2]/124433410 [BCL2L1] -| 124450326 [BAX]/124457735 [BAX]; 124438997 [BAK]
124439110 [CYC] -> 124444132 [APAF1]
124444132 [APAF1] -> 124443875 [CASP9]
124443875 [CASP9] -> 124449030 [CASP7]/124452400 [CASP7]/124452521 [CASP7]; 124434117 [CASP3]/124452401 [CASP3]
124441476 [BIRC2_3]/124450395 [BIRC5] -| 124443875 [CASP9]; 124449030 [CASP7]/124452400 [CASP7]/124452521 [CASP7]; 124434117 [CASP3]/124452401 [CASP3]
124447687 [JNK] -> 124444132 [APAF1] (indirect effect)
124433410 [BCL2L1] -| 124438997 [BAK]

Genes
124444132: apoptotic protease-activating factor [K02084]
124450326: apoptosis regulator BAX [K02159]
124457735: apoptosis regulator BAX [K02159]
124439487: apoptosis regulator Bcl-2 [K02161]
124457023: apoptosis regulator Bcl-2 [K02161]
124434117: caspase-3-like [K02187; EC 3.4.22.56]
124452401: caspase-7-like [K02187; EC 3.4.22.56]
124438035: Bcl-2-related ovarian killer protein [K02561]
124439148: uncharacterized protein LOC124439148 isoform X1 [K02583]
124443836: tumor necrosis factor receptor superfamily member 16-like isoform X1 [K02583]
124445518: tumor necrosis factor receptor superfamily member 16-like isoform X1 [K02583]
124455751: tumor necrosis factor receptor superfamily member 9-like isoform X1 [K02583]
124449030: LOW QUALITY PROTEIN: caspase-7-like [K04397; EC 3.4.22.60]
124452400: caspase-7-like [K04397; EC 3.4.22.60]
124452521: uncharacterized protein LOC124452521 [K04397; EC 3.4.22.60]
124443875: LOW QUALITY PROTEIN: caspase-3-like [K04399; EC 3.4.22.62]
124447687: mitogen-activated protein kinase 8/9/10 (c-Jun N-terminal kinase) [K04440; EC 2.7.11.24]
124433410: apoptosis regulator BAX-like isoform X1 [K04570]
124453173: beclin-1-like [K08334]
124450395: baculoviral IAP repeat-containing protein 5-like [K08731]
124439110: cytochrome c [K08738]
124441789: baculoviral IAP repeat-containing protein 6 (apollon) [K10586; EC 2.3.2.23]
124438997: Bcl-2 homologous antagonist/killer [K14021]
124441476: baculoviral IAP repeat-containing protein 2/3 [K16060]

Name of this pathway: Apoptosis - multiple species - Xenia sp. Carnegie-2017 (soft corals)
KEGG pathway xen04215
Class: Cellular Processes > Cell growth and death

Apoptosis is an evolutionarily conserved process used by multicellular organisms to developmentally regulate cell number or to eliminate cells that are potentially detrimental to the organism. The major players are caspases, caspase inhibitors, members of the Bcl-2 family of pro- and anti-apoptotic proteins and adaptors of the Ced-4/APAF-1 type. Mammals, by comparison with Caenorhabditis and Drosophila, exhibit highly complex extrinsic and intrinsic pathways for apoptosis induction. However, recent analyses of whole genome sequences from cnidarians (e.g. Hydra) suggest that the caspase and Bcl-2 families were already highly complex in cnidarians and that Caenorhabditis and Drosophila lost many of the genes involved in apoptosis.
